A KEGG organism pathway
Organism: Paracoccus contaminans (Prokaryotes > Bacteria > Alphaproteobacteria > Paracoccus)
The steps and any description are KEGG's general ones. This genome's genes are matched to them by orthology.

[Reactions]
* 4-Methylcatechol => 3-Methyl-cis,cis-hexadienedioate. 4-Methylcatechol + Oxygen <=> 3-Methyl-cis,cis-hexadienedioate (R05299, EC 1.13.11.1). Catalysed by catechol 1,2-dioxygenase: B0A89_14320.
* 3-Methyl-cis,cis-hexadienedioate => 4-Methylmuconolactone. 4-Methylmuconolactone <=> 3-Methyl-cis,cis-hexadienedioate (R05300, EC 5.5.1.1). Catalysed by muconate cycloisomerase: B0A89_14310.
* 3-Methyl-cis,cis-hexadienedioate <=> 3-Methylmuconolactone (R09229, EC 5.5.1.1). Catalysed by muconate cycloisomerase: B0A89_14310.

This pathway is Toluene degradation - Paracoccus contaminans.
KEGG pathway pcon00623
Class: Metabolism > Xenobiotics biodegradation and metabolism
